# Coenzyme metabolism > FMN/FAD biosynthesis > bifunctional GTP cyclohydrolase II (RibA) and DHBP synthase (RibB)

Organism: Olea europaea
Source: MapMan bin assignment (PLAZA 5.0)

Genes assigned to this bin (1):
- Oeu007986.1

Identifier: 7.10.3
Parent bin: Coenzyme metabolism > FMN/FAD biosynthesis
